Organism: Paenibacillus albicereus. Proteins placed by automatic annotation (unreviewed entries).

Sub-pathway: IMP from hypoxanthine
Step 1 of 1: hypoxanthine phosphoribosyltransferase (EC 2.4.2.8). Genes: hpt (HGI30_00430, A0A6H2GS55)
  GMP + diphosphate = guanine + 5-phospho-alpha-D-ribose 1-diphosphate [RHEA:25424]
  IMP + diphosphate = hypoxanthine + 5-phospho-alpha-D-ribose 1-diphosphate [RHEA:17973]

Pathway: IMP biosynthesis via salvage pathway (purine metabolism) in Paenibacillus albicereus.
